A KEGG organism pathway
Organism: Zalophus californianus (California sea lion) (Eukaryotes > Animals > Mammals > Carnivora)
Derived from the reference map by orthology, which does not show that the pathway is active here.

[Interactions and regulation (reference wiring, genes placed by orthology)]
- DCHS1/DCHS2 indirectly activates the complex of WWC1 + NF2 + FRMD6.
- RASSF1 activates STK3.
- STK3 activates LATS2/LATS1 and MOB1B/MOB1A by phosphorylation.
- LATS2/LATS1 inhibits YAP1/WWTR1 by phosphorylation.
- RASSF6 inhibits STK3.
- FAT4 indirectly activates the complex of WWC1 + NF2 + FRMD6.
- 113921883 [CSNK1E] indirectly activates the complex of WWC1 + NF2 + FRMD6.
- WWC1 indirectly activates the complex of SAV1 + STK3.
- RASSF4/RASSF2 inhibits STK3.
- LATS2/LATS1 inhibits YAP1 by phosphorylation.
- AJUBA/LIMD1/WTIP inhibits SAV1 and LATS2/LATS1.
- YAP1/WWTR1 binds TEAD1 group (TEAD1, TEAD4, TEAD3, TEAD2).
- DCHS1/DCHS2 indirectly activates the complex of WWC1 + NF2.
- FAT4 indirectly activates the complex of WWC1 + NF2.
- 113921883 [CSNK1E] indirectly activates the complex of WWC1 + NF2.
- WWC1 indirectly activates the complex of SAV1 + STK3.
- YAP1 binds TEAD1 group.
- LATS2/LATS1 inhibits YAP1.
- PAK1 indirectly activates TEAD1 group.

[Genes]
- PAK1 (113914974): serine/threonine-protein kinase PAK 1 isoform X1 [K04409; EC 2.7.11.1]
- STK3 (113912884): serine/threonine-protein kinase 3 [K04412]
- MOB1B (113924706): MOB kinase activator 1 [K06685]
- MOB1A (113937927): MOB kinase activator 1 [K06685]
- LATS2 (113919916): serine/threonine-protein kinase LATS2 isoform X1 [K08791; EC 2.7.11.1]
- LATS1 (113927092): serine/threonine-protein kinase LATS1 [K08791; EC 2.7.11.1]
- 113921883: casein kinase I isoform X1 [K08960; EC 2.7.11.1]
- TEAD1 (113913984): transcriptional enhancer factor [K09448]
- TEAD4 (113922833): transcriptional enhancer factor [K09448]
- TEAD3 (113927981): transcriptional enhancer factor [K09448]
- TEAD2 (113936014): transcriptional enhancer factor [K09448]
- RASSF1 (113917140): Ras association domain-containing protein 1 [K09850]
- RASSF4 (113919847): Ras association domain-containing protein 2/4 [K09851]
- RASSF2 (113937146): Ras association domain-containing protein 2/4 [K09851]
- RASSF6 (113924796): Ras association domain-containing protein 6 [K09854]
- DCHS1 (113913776): protocadherin-16/23 [K16507]
- DCHS2 (113924114): protocadherin-16/23 [K16507]
- FAT4 (113924903): protocadherin Fat 4 [K16669]
- AJUBA (113910076): LIM domain-containing protein [K16682]
- LIMD1 (113917863): LIM domain-containing protein [K16682]
- WTIP (113936244): LIM domain-containing protein [K16682]
- NF2 (113912428): merlin isoform X1 [K16684]
- WWC1 (113928883): protein KIBRA [K16685]
- SAV1 (113910321): scaffold protein salvador [K16686]
- YAP1 (113913865): transcriptional coactivator YAP1 [K16687]
- WWTR1 (113916347): WW domain-containing transcription regulator protein 1 [K16820]
- FRMD6 (113909747): FERM domain-containing protein 6 [K16822]

Name of this pathway: Hippo signaling pathway - multiple species - Zalophus californianus (California sea lion)
KEGG pathway zca04392
Class: Environmental Information Processing > Signal transduction
